Ubiquinone biosynthesis in Streptomonospora litoralis M2

Genome GCF_004323735.1 (Actinomycetota); 3 of 9 orthologous groups present.

- UbiA, 4-hydroxybenzoate polyprenyltransferase (COG0382; EC 2.5.1.39): EKD16_RS04790 (WP_131097279.1, 320 aa)
- UbiH, 2-polyprenyl-6-methoxyphenol hydroxylase (COG0654; EC 1.14.13.240): EKD16_RS02845 (WP_131096960.1, 442 aa), EKD16_RS03610 (WP_131097089.1, 389 aa), EKD16_RS07690 (WP_131097748.1, 392 aa), EKD16_RS08700 (WP_131097924.1, 575 aa), EKD16_RS08930 (WP_131097959.1, 417 aa), EKD16_RS09250 (WP_131098008.1, 397 aa), EKD16_RS14875 (WP_131098934.1, 419 aa), EKD16_RS15080 (WP_131098966.1, 371 aa), EKD16_RS15220 (WP_131098993.1, 391 aa), EKD16_RS16635 (WP_131099224.1, 397 aa)
- UbiG, 2-polyprenyl-6-hydroxyphenol methylase (COG2227; EC 2.1.1.222): EKD16_RS00980 (WP_131096632.1, 276 aa), EKD16_RS01470 (WP_131096717.1, 212 aa), EKD16_RS04370 (WP_131097212.1, 275 aa), EKD16_RS04765 (WP_131097275.1, 269 aa), EKD16_RS10185 (WP_242677323.1, 267 aa), EKD16_RS12485 (WP_131098534.1, 212 aa), EKD16_RS12555 (WP_131098546.1, 208 aa), EKD16_RS12590 (WP_131098553.1, 210 aa), EKD16_RS22130 (WP_131101050.1, 211 aa), EKD16_RS23560 (WP_131101506.1, 210 aa)
Not found in this genome: UbiC (COG3161), UbiD (COG0043), UbiX (COG0163), AarF (COG0661), COQ7 (COG2941), COQ4 (COG5031)
